Organism: Zhongshania antarctica. Proteins placed by automatic annotation (unreviewed entries).

Member: ethanolamine ammonia-lyase (EC 4.3.1.7). Genes: eutC (HNQ57_002148, A0A840R641), eutB (HNQ57_002149, A0A840R679)
  ethanolamine = acetaldehyde + NH4(+) [RHEA:15313]

Pathway: ethanolamine degradation (amine and polyamine degradation) in Zhongshania antarctica.
